One subsystem of EMBL GEMs Chryseobacterium soldanellicola DSM 17072, a genome-scale metabolic model of Chryseobacterium soldanellicola DSM 17072: 11 reactions and 13 genes.
The model file names no subsystems; reactions are grouped by the subsystem or pathway that their identifiers have in BiGG, VMH, KEGG or MetaCyc, so a group may be only a fragment of its pathway.

1. 2-dehydro-3-deoxy-phosphogluconate aldolase, EC 4.1.2.55
   2-Dehydro-3-deoxy-D-gluconate 6-phosphate -> Glyceraldehyde 3-phosphate + Pyruvate  (cytosol)
   Genes: WP_089753944.1

2. Transaldolase, EC 2.2.1.2
   Glyceraldehyde 3-phosphate + Sedoheptulose 7-phosphate <-> D-Erythrose 4-phosphate + D-Fructose 6-phosphate  (cytosol)
   Genes: WP_089753161.1

3. Sedoheptulose 1,7-bisphosphate D-glyceraldehyde-3-phosphate-lyase, EC 4.1.2.13
   Sedoheptulose 1,7-bisphosphate <-> Dihydroxyacetone phosphate + D-Erythrose 4-phosphate  (cytosol)
   Genes: WP_089755150.1

4. Transketolase, EC 2.2.1.1
   D-Erythrose 4-phosphate + D-Xylulose 5-phosphate <-> D-Fructose 6-phosphate + Glyceraldehyde 3-phosphate  (cytosol)
   Genes: WP_089755599.1 or (WP_089753687.1 and WP_089753689.1)

5. Transketolase, EC 2.2.1.1
   Alpha-D-Ribose 5-phosphate + D-Xylulose 5-phosphate <-> Glyceraldehyde 3-phosphate + Sedoheptulose 7-phosphate  (cytosol)
   Genes: WP_089755599.1 or (WP_089753687.1 and WP_089753689.1)

6. Phosphofructokinase (s7p), EC 2.7.1.11
   ATP + Sedoheptulose 7-phosphate -> ADP + H+ + Sedoheptulose 1,7-bisphosphate  (cytosol)
   Genes: WP_089756147.1

7. Glucose 6-phosphate dehydrogenase, EC 1.1.1.49
   D-Glucose 6-phosphate + Nicotinamide adenine dinucleotide phosphate <-> 6-phospho-D-glucono-1,5-lactone + H+ + Nicotinamide adenine dinucleotide phosphate - reduced  (cytosol)
   Genes: WP_089755602.1

8. 6-phosphogluconolactonase, EC 3.1.1.31
   6-phospho-D-glucono-1,5-lactone + H2O -> 6-Phospho-D-gluconate + H+  (cytosol)
   Genes: WP_089755603.1

9. Phosphogluconate dehydrogenase, EC 1.1.1.44
   6-Phospho-D-gluconate + Nicotinamide adenine dinucleotide phosphate -> CO2 + Nicotinamide adenine dinucleotide phosphate - reduced + D-Ribulose 5-phosphate  (cytosol)
   Genes: WP_089755601.1

10. Ribulose 5-phosphate 3-epimerase, EC 5.1.3.1
   D-Ribulose 5-phosphate <-> D-Xylulose 5-phosphate  (cytosol)
   Genes: WP_089757245.1

11. Ribose-5-phosphate isomerase, EC 5.3.1.6
   Alpha-D-Ribose 5-phosphate <-> D-Ribulose 5-phosphate  (cytosol)
   Genes: WP_089755215.1 or WP_089755600.1

Subsystem: Pentose phosphate pathway